L-tyrosine biosynthesis III

Organism: Salvia miltiorrhiza Bunge
Source: RedsageCyc enzyme list, placed on PMN pathways by enzyme name (computationally predicted pathway/genome database)

Reaction steps:
1. chorismate => prephenate (EC 5.4.99.5; CHORISMATEMUT-RXN)
   enzyme: chorismate mutase, encoded by SMIL_00001127, SMIL_00003944, SMIL_00028801
2. prephenate + L-aspartate <=> L-arogenate + oxaloacetate (EC 2.6.1.78; PREPHENATE-ASP-TRANSAMINE-RXN)
   no enzyme is linked to this step in the database
3. prephenate + L-glutamate <=> L-arogenate + 2-oxoglutarate (EC 2.6.1.79; PREPHENATE-TRANSAMINE-RXN)
   no enzyme is linked to this step in the database
   follows step 1
4. L-arogenate + NAD+ => L-tyrosine + CO2 + NADH (EC 1.3.1.43; CYCLOHEXADIENYL-DEHYDROGENASE-RXN)
   enzyme: arogenate dehydrogenase, encoded by SMIL_00003090, SMIL_00013084
   follows step 2

Genes (5): SMIL_00001127, SMIL_00003944, SMIL_00028801, SMIL_00003090, SMIL_00013084

Identifier: PWY-6120
Pathway class: L-tyrosine Biosynthesis
Expected taxonomic range: Embryophyta; Fungi; Bacteria
References: PMID 12354106, 4206476, 4379953, 15171683, 2590341

Summary (from the reference record of this pathway):
General Background The three aromatic amino acids, L-tryptophan, L-tyrosine, and L-phenylalanine, derived from the common precursor chorismate, are constituents of proteins, and precursors of many plant secondary metabolites. Two steps are required for conversion of prephenate to L-tyrosine: a dehydrogenation/decarboxylation and a transamination. Two possible routes for this conversion are known. In the route described in tyrosine biosynthesis I the decarboxylation occurs first, resulting in the intermediate 4-hydroxyphenylpyruvate, followed by a transamination to L-tyrosine. In the second route, described here, transamination occurs first, resulting in formation of L-arogenate, which is subsequently decarboxylated to L-tyrosine. While the first route has been confirmed in many microorganisms, including E.coli and yeast, some other bacteria, including cyanobacteria, as well as many plants, employ the arogenate route [PMID 4206476, 3298985]. The two routes have been reported to co-exist in many microorganisms. In addition, the 4-hydroxyphenylpyruvate route cannot be completely ruled out for plants based on these facts: 1) early studies detected prephenate dehydrogenase activity in mung bean shoots [PMID 4379953]. 2) the Arabidopsis arogenate dehydrogenase TyrAAT2 presents a weak prephenate dehydrogenase activity [PMID 12354106], even though the high Km for prephenate and low specific activity of prephenate dehydrogenase reaction indicates the reaction is unlikely physiologically significant. Two types of arogenate dehydrogenase are known, that utilze either NADP+ or NAD+. These two types are described by the pathways tyrosine biosynthesis II and tyrosine biosynthesis III, respectively. About This Pathway The two key reactions in this pathway are catalyzed by the enzymes prephenate aminotransferase and arogenate dehydrogenase, respectively. Arogenate is the branch-point and the immediate precursor for the synthesis of both tyrosine and phenylalanine. Arogenate dehydrogenase is the key enzyme channeling arogenate towards tyrosine synthesis. Its activity is strongly feedback inhibited by tyrosine. The Arabidopsis arogenate dehydrogenase [PMID 12354106], as well as the enzyme from the cyanobacterium Synechocystis sp. PCC 6803 [PMID 15171683], are strictly NADP-dependent (see tyrosine biosynthesis II). The enzymes from maize and the actinobacterium Actinoplanes missouriensis [PMID 2590341] are strictly NAD-dependent.
